# Phagosome - Ceratosolen solmsi marchali (fig wasp)
KEGG pathway csol04145
Organism: Ceratosolen solmsi marchali (fig wasp) (Eukaryotes > Animals > Insects > Hymenoptera)
Derived from the reference map by orthology, which does not show that the pathway is active here.
Class: Cellular Processes > Transport and catabolism

Interactions and regulation (reference wiring, genes placed by orthology):
- Rab5 binds Pi3K59F.
- The complex of Dhc64C/sw/Dlic + Rab7 binds the complex of 105361972 [TUBA] group (105361972 [TUBA], 105363153 [TUBA], 105361311 [TUBA], 105361636 [TUBA]) + 105359671 [TUBB] group (105359671 [TUBB], 105366975 [TUBB], 105367394 [TUBB], 105367395 [TUBB], 105360284 [TUBB]).
- 105361972 [TUBA] group binds 105359671 [TUBB] group.

Genes:
- Syx7 (105359589): syntaxin-7 [K08488]
- 105359224: actin-5C [K05692]
- Sec22 (105368769): vesicle-trafficking protein SEC22b-B [K08517]
- Rab5 (105368668): ras-related protein Rab-5B [K07888, K07889]
- Pi3K59F (105366147): phosphatidylinositol 3-kinase catalytic subunit type 3 [K00914; EC 2.7.1.137]
- Hrs (105366498): LOW QUALITY PROTEIN: hepatocyte growth factor-regulated tyrosine kinase substrate [K12182]
- 105364414: LOW QUALITY PROTEIN: V-type proton ATPase catalytic subunit A isoform 2-like [K02145; EC 7.1.2.2]
- 105368156: V-type proton ATPase catalytic subunit A [K02145; EC 7.1.2.2]
- Vha55 (105367994): V-type proton ATPase subunit B [K02147]
- Vha44 (105367322): V-type proton ATPase subunit C isoform X1 [K02148]
- Vha36-1 (105367775): V-type proton ATPase subunit D [K02149]
- Vha26 (105362132): LOW QUALITY PROTEIN: V-type proton ATPase subunit E [K02150]
- Vha14-1 (105365544): V-type proton ATPase subunit F [K02151]
- Vha13 (105366121): V-type proton ATPase subunit G [K02152]
- 105362252: V-type proton ATPase subunit e 2-like [K02153]
- Vha100-2 (105361783): V-type proton ATPase 116 kDa subunit a isoform 1 isoform X1 [K02154]
- Vha100-1 (105366410): V-type proton ATPase 116 kDa subunit a isoform 1 isoform X1 [K02154]
- VhaAC39-1 (105363894): V-type proton ATPase subunit d [K02146]
- VhaSFD (105363903): V-type proton ATPase subunit H [K02144]
- Vha16 (105364458): V-type proton ATPase 16 kDa proteolipid subunit [K02155]
- 105361924: V-type proton ATPase 21 kDa proteolipid subunit-like [K03661]
- 105368498: uncharacterized protein LOC105368498 [K03662]
- Rab7 (105361105): ras-related protein Rab-7a [K07897; EC 3.6.5.2]
- Dhc64C (105366820): dynein heavy chain, cytoplasmic [K10413]
- sw (105363475): cytoplasmic dynein 1 intermediate chain-like isoform X1 [K10415]
- Dlic (105368754): cytoplasmic dynein 1 light intermediate chain 1 isoform X1 [K10416]
- 105361972: tubulin alpha-1C chain-like [K07374]
- 105363153: tubulin alpha-4 chain-like isoform X1 [K07374]
- 105361311: tubulin alpha-1 chain [K07374]
- 105361636: tubulin alpha-1 chain-like [K07374]
- 105359671: tubulin beta chain-like [K07375]
- 105366975: tubulin beta-4 chain-like [K07375]
- 105367394: tubulin beta-1 chain [K07375]
- 105367395: tubulin beta chain-like [K07375]
- 105360284: tubulin beta chain-like [K07375]
- Lamp1 (105368676): lysosome-associated membrane glycoprotein 1 [K06528]
- fab1 (105361499): 1-phosphatidylinositol 3-phosphate 5-kinase [K00921; EC 2.7.1.150]
- Nos (105360744): nitric oxide synthase, salivary gland [K13240; EC 1.14.13.39]
- CtsL1 (105359836): cathepsin L [K01365; EC 3.4.22.15]
- 105367134: protein transport protein Sec61 subunit alpha isoform 2-like [K10956]
- Sec61alpha (105359778): protein transport protein Sec61 subunit alpha isoform 2 [K10956]
- 105359786: protein transport protein Sec61 subunit alpha isoform 2-like [K10956]
- Sec61beta (105361183): protein transport protein Sec61 subunit beta [K09481]
- 105363277: protein transport protein Sec61 subunit gamma [K07342]
- Calr (105365946): calreticulin [K08057]
- 105362424: calnexin-like [K08054]
- 105367540: integrin beta-PS-like [K05719]
- 105367549: integrin beta-PS-like [K05719]
- Tsp (105362827): cartilage oligomeric matrix protein isoform X1 [K04659]
- 105364788: protein croquemort-like [K13885]
- 105365327: scavenger receptor class B member 1 [K13885]
- 105368983: ras-like GTP-binding protein RhoL [K04392]
- Mtl (105363734): ras-related C3 botulinum toxin substrate 1 isoform X1 [K04392]
- Rac1 (105361392): ras-related protein Rac1 [K04392]
